Pyridoxal 5'-phosphate salvage in Saccharothrix violaceirubra

Class: Cofactor metabolism. Proteins placed by automatic annotation (unreviewed entries).

Sub-pathway: pyridoxal 5'-phosphate from pyridoxine 5'-phosphate
Step 1 of 1: pyridoxal 5'-phosphate synthase (EC 1.4.3.5). Genes: pdxH (F4559_006067, A0A7W7T8V3)
  pyridoxine 5'-phosphate + O2 = pyridoxal 5'-phosphate + H2O2 [RHEA:15149]
  pyridoxamine 5'-phosphate + O2 + H2O = pyridoxal 5'-phosphate + H2O2 + NH4(+) [RHEA:15817]
